MapMan bin: Photosynthesis > photophosphorylation > photosystem II > assembly > assembly factor (Psb32)
Species: Capsicum annuum
Database: MapMan bin assignment (PLAZA 5.0)
Identifier: 1.1.1.3.12
Parent bin: Photosynthesis > photophosphorylation > photosystem II > assembly

Genes assigned to this bin (1):
- CAN.G1134.18
